Organism: Tissierella creatinophila DSM 6911. Proteins placed by automatic annotation (unreviewed entries).

Sub-pathway: D-glyceraldehyde 3-phosphate and beta-D-fructose 6-phosphate from D-ribose 5-phosphate and D-xylulose 5-phosphate (non-oxidative stage)
Step 2 of 3: transaldolase (EC 2.2.1.2). Genes: tal (TICRE_21840, A0A1U7M3N3)
  D-sedoheptulose 7-phosphate + D-glyceraldehyde 3-phosphate = D-erythrose 4-phosphate + beta-D-fructose 6-phosphate [RHEA:17053]

Pathway: pentose phosphate pathway (carbohydrate degradation) in Tissierella creatinophila DSM 6911.
